Protein export - Actinomyces respiraculi
KEGG pathway arep03060
Organism: Actinomyces respiraculi (Prokaryotes > Bacteria > Actinomycetota > Actinomyces)
The steps and any description are KEGG's general ones. This genome's genes are matched to them by orthology.
Class: Genetic Information Processing > Folding, sorting and degradation

Genes:
ffs (ID810_11750): signal recognition particle 4.5S RNA [K01983]
secA (ID810_02470): preprotein translocase subunit SecA [K03070; EC 7.4.2.8]
secD (ID810_05875): preprotein translocase subunit SecD [K03072]
secE (ID810_09855): preprotein translocase subunit SecE [K03073]
secF (ID810_05880): preprotein translocase subunit SecF [K03074]
secG (ID810_06520): preprotein translocase subunit SecG [K03075]
secY (ID810_09500): preprotein translocase subunit SecY [K03076]
lepB (ID810_04660): signal peptidase I [K03100; EC 3.4.21.89]
lepB (ID810_04670): signal peptidase I [K03100; EC 3.4.21.89]
lspA (ID810_05090): signal peptidase II [K03101; EC 3.4.23.36]
ffh (ID810_04615): signal recognition particle protein [K03106; EC 3.6.5.4]
ftsY (ID810_04600): fused signal recognition particle receptor [K03110]
tatA (ID810_06250): sec-independent protein translocase protein TatA [K03116]
tatC (ID810_06255): sec-independent protein translocase protein TatC [K03118]
yidC (ID810_12205): YidC/Oxa1 family membrane protein insertase [K03217]
